Peptidoglycan biosynthesis in Rickettsia philipii str. 364D

Class: Cell wall biogenesis. Proteins placed by automatic annotation (unreviewed entries).

Member: D-alanine--D-alanine ligase (EC 6.3.2.4). Genes: ddl (RSA_01850, H6PSW9)
  2 D-alanine + ATP = D-alanyl-D-alanine + ADP + phosphate + H(+) [RHEA:11224]
Member: UDP-N-acetylmuramate dehydrogenase (EC 1.3.1.98). Genes: murB (RSA_01845, H6PSW8)
  UDP-N-acetyl-alpha-D-muramate + NADP(+) = UDP-N-acetyl-3-O-(1-carboxyvinyl)-alpha-D-glucosamine + NADPH + H(+) [RHEA:12248]
Member: UDP-N-acetylmuramoyl-L-alanine--D-glutamate ligase (EC 6.3.2.9). Genes: murD (RSA_03100, H6PTJ8)
  UDP-N-acetyl-alpha-D-muramoyl-L-alanine + D-glutamate + ATP = UDP-N-acetyl-alpha-D-muramoyl-L-alanyl-D-glutamate + ADP + phosphate + H(+) [RHEA:16429]
Member: UDP-N-acetylglucosamine 1-carboxyvinyltransferase (EC 2.5.1.7). Genes: murA (RSA_04890, H6PUG6)
  phosphoenolpyruvate + UDP-N-acetyl-alpha-D-glucosamine = UDP-N-acetyl-3-O-(1-carboxyvinyl)-alpha-D-glucosamine + phosphate [RHEA:18681]
Member: UDP-N-acetylmuramate--L-alanine ligase (EC 6.3.2.8). Genes: murC (RSA_01840, H6PSW7)
  UDP-N-acetyl-alpha-D-muramate + L-alanine + ATP = UDP-N-acetyl-alpha-D-muramoyl-L-alanine + ADP + phosphate + H(+) [RHEA:23372]
Member: UDP-N-acetylmuramoyl-L-alanyl-D-glutamate--2,6-diaminopimelate ligase (EC 6.3.2.13). Genes: murE (RSA_05050, H6PUJ2)
  UDP-N-acetyl-alpha-D-muramoyl-L-alanyl-D-glutamate + meso-2,6-diaminopimelate + ATP = UDP-N-acetyl-alpha-D-muramoyl-L-alanyl-gamma-D-glutamyl-meso-2,6-diaminopimelate + ADP + phosphate + H(+) [RHEA:23676]
Member: peptidoglycan glycosyltransferase (EC 2.4.99.28). Genes: mrdB (RSA_02095, H6PT13), RSA_06845 (H6PVE4)
  [GlcNAc-(1->4)-Mur2Ac(oyl-L-Ala-gamma-D-Glu-L-Lys-D-Ala-D-Ala)](n)-di-trans,octa-cis-undecaprenyl diphosphate + beta-D-GlcNAc-(1->4)-Mur2Ac(oyl-L-Ala-gamma-D-Glu-L-Lys-D-Ala-D-Ala)-di-trans,octa-cis-undecaprenyl diphosphate = [GlcNAc-(1->4)-Mur2Ac(oyl-L-Ala-gamma-D-Glu-L-Lys-D-Ala-D-Ala)](n+1)-di-trans,octa-cis-undecaprenyl diphosphate + di-trans,octa-cis-undecaprenyl diphosphate + H(+) [RHEA:23708]
Member: UDP-N-acetylmuramoyl-tripeptide--D-alanyl-D-alanine ligase (EC 6.3.2.10). Genes: murF (RSA_05045, H6PUJ1)
  D-alanyl-D-alanine + UDP-N-acetyl-alpha-D-muramoyl-L-alanyl-gamma-D-glutamyl-meso-2,6-diaminopimelate + ATP = UDP-N-acetyl-alpha-D-muramoyl-L-alanyl-gamma-D-glutamyl-meso-2,6-diaminopimeloyl-D-alanyl-D-alanine + ADP + phosphate + H(+) [RHEA:28374]
Member: phospho-N-acetylmuramoyl-pentapeptide-transferase (EC 2.7.8.13). Genes: mraY (RSA_05040, H6PUJ0)
  UDP-N-acetyl-alpha-D-muramoyl-L-alanyl-gamma-D-glutamyl-meso-2,6-diaminopimeloyl-D-alanyl-D-alanine + di-trans,octa-cis-undecaprenyl phosphate = di-trans,octa-cis-undecaprenyl diphospho-N-acetyl-alpha-D-muramoyl-L-alanyl-D-glutamyl-meso-2,6-diaminopimeloyl-D-alanyl-D-alanine + UMP [RHEA:28386]
Member: undecaprenyldiphospho-muramoylpentapeptide beta-N-acetylglucosaminyltransferase (EC 2.4.1.227). Genes: murG (RSA_03110, H6PTK0)
  di-trans,octa-cis-undecaprenyl diphospho-N-acetyl-alpha-D-muramoyl-L-alanyl-D-glutamyl-meso-2,6-diaminopimeloyl-D-alanyl-D-alanine + UDP-N-acetyl-alpha-D-glucosamine = di-trans,octa-cis-undecaprenyl diphospho-[N-acetyl-alpha-D-glucosaminyl-(1->4)]-N-acetyl-alpha-D-muramoyl-L-alanyl-D-glutamyl-meso-2,6-diaminopimeloyl-D-alanyl-D-alanine + UDP + H(+) [RHEA:31227]
Other members. Genes: murJ (RSA_04975, H6PUI1)
